Pentose phosphate pathway in Bacillus massilinigeriensis
Subsystem of 1805475.3 (emmamglass/ProbioticsAndWomensHealth), a genome-scale metabolic model of Bacillus massilinigeriensis. It holds 17 reactions and 33 genes.
The model file names no subsystems; reactions are grouped by the subsystem or pathway that their identifiers have in BiGG, VMH, KEGG or MetaCyc, so a group may be only a fragment of its pathway.
Identifiers like pmr:PMI1528 are KEGG genes, often of other species, which seem to stand in for this genome's matching genes.

1. Ribokinase, EC 2.7.1.15
   D-Ribose + ATP ⇌ ribose-5-phosphate + ADP + H+  (cytosol)
   Genes: pmr:PMI1528 or rox:BV494_20890 or baci:B1NLA3E_02505 or mbj:KQ51_01759 or rah:Rahaq_3574 or pao:Pat9b_0005

2. 5-phosphoribose pyrophosphorylase, EC 2.7.6.1
   ATP + ribose-5-phosphate ⇌ AMP + H+ + PRPP  (cytosol)
   Genes: bif:N288_00335

3. 5-phosphoribose isomerase, EC 5.3.1.6
   ribose-5-phosphate ⇌ D-Ribulose5-phosphate  (cytosol)
   Genes: bmet:BMMGA3_16050 or twi:Thewi_0157

4. Phosphogluconate Dehydrogenase (Decarboxylating), EC 1.1.1.351, 1.1.1.44
   6-Phospho-D-gluconate + NADP ⇌ D-Ribulose5-phosphate + NADPH + CO2  (cytosol)
   Genes: bif:N288_17630 or mkr:MKOR_00050 or snu:SPNA45_01674

5. Erythrose-4-Phosphate Epimerase, EC 5.1.3.1
   D-Ribulose5-phosphate ⇌ D-Xylulose5-phosphate  (cytosol)
   Genes: bon:A361_09450 or cml:BN424_1535

6. Transketolase, EC 2.2.1.1
   D-Xylulose5-phosphate + alpha-D-Ribose 5-phosphate ⇌ Glyceraldehyde3-phosphate + Sedoheptulose7-phosphate  (cytosol)
   Genes: apv:Apar_0129 or bon:A361_10370

7. 2-Deoxy-D-Ribose-5-Phosphate Acetaldehyde-Lyase (D-Glyceraldehyde-3-Phosphate-Forming), EC 4.1.2.4
   deoxyribose-5-phosphate ⇌ Glyceraldehyde3-phosphate + Acetaldehyde  (cytosol)
   Genes: bon:A361_21160 or eav:EH197_07005 or elm:ELI_1942 or nmk:CHR53_25110

8. Transaldolase, EC 2.2.1.2
   Sedoheptulose7-phosphate + Glyceraldehyde3-phosphate ⇌ D-Erythrose4-phosphate + D-fructose-6-phosphate  (cytosol)
   Genes: bon:A361_26040 or cpat:CLPA_c08110

9. D-Fructose 6-phosphate:D-glyceraldehyde-3-phosphate glycolaldehyde transferase, EC 2.2.1.1
   D-Xylulose5-phosphate + D-Erythrose4-phosphate ⇌ Glyceraldehyde3-phosphate + 6-O-phosphonato-beta-D-fructofuranose  (cytosol)
   Genes: apv:Apar_0129 or bon:A361_10370

10. D-Arabino-Hex-3-Ulose-6-Phosphate Isomerase, EC 5.3.1.27
   D-arabino-6-Phospho-hex-3-ulose ⇌ 6-O-phosphonato-beta-D-fructofuranose  (cytosol)
   Genes: erb:A4V01_19470 or asc:ASAC_0446

11. 6-phosphoglucose dehydrogenase, EC 1.1.1.49
   NADP + beta-D-Glucose 6-phosphate ⇌ 6-phospho-D-glucono-1-5-lactone + NADPH + H+  (cytosol)
   Genes: bacq:DOE78_16685

12. 6-Phosphogluconolactonase, EC 3.1.1.31
   H2O + 6-phospho-D-glucono-1-5-lactone ⇌ H+ + 6-Phospho-D-gluconate  (cytosol)
   Genes: bmet:BMMGA3_02800

13. Phosphoglucomutase, EC 5.4.2.2, 5.4.2.7
   Ribose 1-phosphate ⇌ alpha-D-Ribose 5-phosphate  (cytosol)
   Genes: sll:SLITO_v1c08020 or gst:HW35_14695 or gst:HW35_03700

14. D-glucose:ubiquinone oxidoreductase, EC 1.1.5.2
   Q + ALPHA-D-GLUCOSE ⇌ Gluconolactone + QH2  (cytosol)
   Genes: tth:TT_C0202 or mut:GVT53_12980 or rhoz:GXP67_36055

15. ATP:(R)-glycerate 2-phosphotransferase, EC 2.7.1.-, 2.7.1.165, 2.7.1.31
   ATP + Glycerate ⇌ ADP + H+ + 2-Phospho-D-glycerate  (cytosol)
   Genes: caer:CSV91_07250

16. 2-Deoxy-D-ribose 1-phosphate 1,5-phosphomutase, EC 5.4.2.7
   deoxyribose-1-phosphate ⇌ deoxyribose-5-phosphate  (cytosol)
   Genes: gst:HW35_03700

17. Deoxyribokinase, EC 2.7.1.15
   deoxyribose-5-phosphate + ADP + H+ ⇌ Thyminose + ATP  (cytosol)
   Genes: pmr:PMI1528 or rox:BV494_20890 or baci:B1NLA3E_02505 or mbj:KQ51_01759 or rah:Rahaq_3574 or pao:Pat9b_0005